Organism: Blautia wexlerae. Proteins placed by automatic annotation (unreviewed entries).

Sub-pathway: 2-amino-4-hydroxy-6-hydroxymethyl-7,8-dihydropteridine diphosphate from 7,8-dihydroneopterin triphosphate
Step 4 of 4: 2-amino-4-hydroxy-6-hydroxymethyldihydropteridine diphosphokinase (EC 2.7.6.3); dihydroneopterin aldolase (EC 4.1.2.25). Genes: sulD (BWLFYP14_00078, A0A564WWJ3)
  6-hydroxymethyl-7,8-dihydropterin + ATP = (7,8-dihydropterin-6-yl)methyl diphosphate + AMP + H(+) [RHEA:11412]
  7,8-dihydroneopterin = 6-hydroxymethyl-7,8-dihydropterin + glycolaldehyde [RHEA:10540]

Sub-pathway: 7,8-dihydrofolate from 2-amino-4-hydroxy-6-hydroxymethyl-7,8-dihydropteridine diphosphate and 4-aminobenzoate
Step 1 of 2: dihydropteroate synthase (EC 2.5.1.15). Genes: folP (BWLFYP14_00077, A0A564WWX3)
  (7,8-dihydropterin-6-yl)methyl diphosphate + 4-aminobenzoate = 7,8-dihydropteroate + diphosphate [RHEA:19949]

Sub-pathway: 5,6,7,8-tetrahydrofolate from 7,8-dihydrofolate
Step 1 of 1: dihydrofolate reductase (EC 1.5.1.3). Genes: dfrA (BWLFYP14_01664, A0A564WQS7)
  (6S)-5,6,7,8-tetrahydrofolate + NADP(+) = 7,8-dihydrofolate + NADPH + H(+) [RHEA:15009]

Pathway: tetrahydrofolate biosynthesis (cofactor biosynthesis) in Blautia wexlerae.
